UDP-alpha-D-xylose biosynthesis in Nonomuraea turkmeniaca

Class: Nucleotide-sugar biosynthesis. Proteins placed by automatic annotation (unreviewed entries).

Other members. Genes: ETD86_25370 (A0A5S4FY49)
